A KEGG organism pathway
Organism: Ursus americanus (American black bear) (Eukaryotes > Animals > Mammals > Carnivora)
Projected from a reference pathway through KEGG orthologs, so not all of it need apply to this organism.

## Interactions and regulation (reference wiring, genes placed by orthology)
  DRD2/CNR1 activates GNAI1 group (GNAI1, GNAI3, GNAI2, GNAO1).
  Calcium cation binds CALM3 group (CALM3, CALM2, CALML6, CALM1, CALML4, CALML3, 123802291 [CALM]).
  CALM3 group activates ADCY1 group (ADCY1, ADCY2, ADCY3, ADCY4, ADCY5, ADCY6, ADCY7, ADCY8, ADCY9).
  ADCY1 group activates 3',5'-Cyclic AMP.
  3',5'-Cyclic AMP activates RAPGEF3/RAPGEF4.
  RAPGEF3/RAPGEF4 activates RAP1A/RAP1B.
  MRAS inhibits RAPGEF5.
  RAPGEF5 activates RAP1A/RAP1B.
  GDP binds RAP1A/RAP1B.
  DOCK4 activates RAP1A/RAP1B.
  RAP1GAP activates RAP1A/RAP1B.
  RAP1A/RAP1B activates APBB1IP, ARAP3, the complex of SRC + FARP2, the complex of VAV2/VAV1/VAV3 + TIAM1, AFDN, KRIT1, RGS14, RASSF5, PRKD2/PRKD1/PRKD3, BRAF, MAP2K3/MAP2K6, PIK3CD group (PIK3CD, PIK3CA, PIK3CB, PIK3R2, PIK3R3, PIK3R1) and PLCE1.
  RAP1A/RAP1B inhibits ID1 and RALGDS group (RALGDS, 123779677 [RALGDS], 123784908 [RALGDS], 123784911 [RALGDS], 123803286 [RALGDS], 123803339 [RALGDS]).
  RALGDS group activates RALA/RALB and RAC1/RAC2/RAC3.
  ID1 inhibits THBS1.
  ARAP3 activates RHOA.
  RHOA activates ACTG1/ACTB.
  APBB1IP activates TLN1/TLN2, PFN3 group (PFN3, PFN1, PFN4, PFN2, 123790874 [PFN]) and VASP/ENAH/EVL.
  TLN1/TLN2 activates ITGA2B/ITGB3.
  VASP/ENAH/EVL activates ACTG1/ACTB.
  PFN3 group activates ACTG1/ACTB.
  The complex of SRC + FARP2 activates CDC42/123803163 [CDC42].
  CDC42/123803163 [CDC42] activates ACTG1/ACTB and the complex of PRKCZ/PRKCI + PARD6B/PARD6G/PARD6A + PARD3.
  RASSF5 activates ITGAL group (ITGAL, ITGAM, ITGB2, ITGB1).
  RGS14 activates ITGAL group.
  KRIT1 activates CTNNB1.
  CTNNB1 activates CDH1/123776641 [CDH1].
  AFDN activates CTNND1.
  AFDN inhibits SIPA1.
  SIPA1 activates RAP1A/RAP1B.
  CTNND1 activates CDH1/123776641 [CDH1].
  The complex of VAV2/VAV1/VAV3 + TIAM1 activates RAC1/RAC2/RAC3.
  RAC1/RAC2/RAC3 activates the complex of PRKCZ/PRKCI + PARD6B/PARD6G/PARD6A + PARD3.
  PIK3CD group activates AKT2/AKT3/AKT1.
  MAP2K3/MAP2K6 activates MAPK13 group (MAPK13, MAPK14, MAPK12, MAPK11).
  BRAF activates MAP2K1/MAP2K2.
  MAP2K1/MAP2K2 activates MAPK3/MAPK1 by phosphorylation.
  PRKD2/PRKD1/PRKD3 activates ITGAL group.
  F2R group (F2R, F2RL3, P2RY1, LPAR1, LPAR2, LPAR3, LPAR4, LPAR5, ADORA2A, ADORA2B) activates GNAS/123803297 [GNAS] and GNAQ.
  GNAQ activates PLCB3 group (PLCB3, PLCB1, PLCB4, PLCB2).
  PLCB3 group activates Diacylglycerol and Calcium cation.
  Calcium cation activates RASGRP2.
  RASGRP2 activates RAP1A/RAP1B.
  Diacylglycerol activates RASGRP3.
  RASGRP3 activates RAP1A/RAP1B.
  GNAS/123803297 [GNAS] activates ADCY1 group.
  SIPA1L1 activates RAP1A/RAP1B.
  SIPA1L2 activates RAP1A/RAP1B.
  EGF group (EGF, FGF1, FGF2, FGF17, FGF4, FGF3, FGF20, FGF6, FGF10, FGF18, FGF5, FGF9, FGF22, FGF16, FGF8, FGF7, FGF19, FGF21, FGF23, NGF, INS, IGF1, PDGFA, PDGFB, PDGFD, PDGFC, CSF1, KITLG, VEGFA, VEGFB, PGF, VEGFD, VEGFC, HGF, ANGPT1, ANGPT2, ANGPT4, EFNA3, EFNA1, EFNA4, EFNA2, EFNA5) activates EGFR group (EGFR, FGFR1, FGFR2, FGFR3, FGFR4, NGFR, INSR, IGF1R, PDGFRA, PDGFRB, CSF1R, KIT, FLT1, FLT4, KDR, MET, TEK, EPHA2).
  EGFR group activates PLCB3 group and CRK/CRKL.
  CRK/CRKL activates RAPGEF1.
  RAPGEF1 activates RAP1A/RAP1B.
  CDH1/123776641 [CDH1] activates RAPGEF1.
  BCAR1 activates CRK/CRKL.
  CTNNB1 activates MAGI1/MAGI2/MAGI3.
  MAGI1/MAGI2/MAGI3 activates RAPGEF2/RAPGEF6.
  RAPGEF2/RAPGEF6 activates RAP1A/RAP1B.
  LAT activates the complex of LCP2 + FYB1 + SKAP1.
  PLCG1 activates Diacylglycerol and Calcium cation.
  Diacylglycerol activates PRKCA/PRKCB/PRKCG.
  PRKCA/PRKCB/PRKCG activates PRKD2/PRKD1/PRKD3.
  PRKD2/PRKD1/PRKD3 activates RAP1A/RAP1B.
  The complex of LCP2 + SKAP1 activates RAP1A/RAP1B.
  GTP binds RAP1A/RAP1B.
  HRAS group (HRAS, KRAS, NRAS, RRAS) activates BRAF, RAF1 and PLCE1.
  HRAS group binds GTP.
  RAF1 activates MAP2K1/MAP2K2.

## Genes
  PIK3CD (123779078): phosphatidylinositol 4,5-bisphosphate 3-kinase catalytic subunit delta isoform isoform X1 [K00922; EC 2.7.1.153]
  PIK3CA (123786407): phosphatidylinositol 4,5-bisphosphate 3-kinase catalytic subunit alpha isoform [K00922; EC 2.7.1.153]
  PIK3CB (123788422): phosphatidylinositol 4,5-bisphosphate 3-kinase catalytic subunit beta isoform isoform X1 [K00922; EC 2.7.1.153]
  PLCG1 (123796994): 1-phosphatidylinositol 4,5-bisphosphate phosphodiesterase gamma-1 isoform X1 [K01116; EC 3.1.4.11]
  CTNNB1 (123792803): catenin beta-1 [K02105]
  CALM3 (123778741): calmodulin-3 [K02183]
  CALM2 (123785908): calmodulin-2 [K02183]
  CALML6 (123796079): calmodulin-like protein 6 [K02183]
  CALM1 (123798898): calmodulin-1 [K02183]
  CALML4 (123800842): calmodulin-like protein 4 isoform X1 [K02183]
  123802291: calmodulin-like [K02183]
  CALML3 (123802321): calmodulin-like protein 3 [K02183]
  NGF (123794928): beta-nerve growth factor [K02582]
  NGFR (123802878): tumor necrosis factor receptor superfamily member 16 [K02583]
  PIK3R2 (123779926): phosphatidylinositol 3-kinase regulatory subunit beta [K02649]
  PIK3R3 (123793748): phosphatidylinositol 3-kinase regulatory subunit gamma isoform X1 [K02649]
  PIK3R1 (123800228): phosphatidylinositol 3-kinase regulatory subunit alpha isoform X1 [K02649]
  PRKCA (123803224): protein kinase C alpha type isoform X1 [K02677; EC 2.7.11.13]
  HRAS (123775506): GTPase HRas isoform X1 [K02833]
  F2R (123791553): proteinase-activated receptor 1 [K03914]
  DRD2 (123792366): D(2) dopamine receptor [K04145]
  F2RL3 (123780058): proteinase-activated receptor 4 isoform X1 [K04236]
  PARD3 (123784872): partitioning defective 3 homolog isoform X1 [K04237]
  ADORA2A (123795611): LOW QUALITY PROTEIN: adenosine receptor A2a [K04266]
  ADORA2B (123779774): adenosine receptor A2b [K04267]
  P2RY1 (123801979): P2Y purinoceptor 1 [K04270]
  LPAR4 (123796629): lysophosphatidic acid receptor 4 [K04275]
  CNR1 (123798570): cannabinoid receptor 1 [K04277]
  LPAR1 (123803378): LOW QUALITY PROTEIN: lysophosphatidic acid receptor 1 [K04289]
  LPAR2 (123779913): lysophosphatidic acid receptor 2 [K04291]
  LPAR3 (123795265): lysophosphatidic acid receptor 3 [K04294]
  RAPGEF4 (123780680): rap guanine nucleotide exchange factor 4 isoform X1 [K04351]
  RAP1A (123795072): ras-related protein Rap-1A [K04353]
  EGF (123793362): LOW QUALITY PROTEIN: pro-epidermal growth factor [K04357]
  FGF17 (123777458): fibroblast growth factor 17 isoform X1 [K04358]
  FGF4 (123778359): LOW QUALITY PROTEIN: fibroblast growth factor 4 [K04358]
  FGF3 (123778371): fibroblast growth factor 3 [K04358]
  FGF20 (123780440): fibroblast growth factor 20 [K04358]
  FGF6 (123781579): fibroblast growth factor 6 isoform X1 [K04358]
  FGF10 (123785536): fibroblast growth factor 10 [K04358]
  FGF18 (123788636): fibroblast growth factor 18 [K04358]
  FGF5 (123789204): fibroblast growth factor 5 [K04358]
  FGF9 (123791977): fibroblast growth factor 9 [K04358]
  FGF22 (123794063): fibroblast growth factor 22 isoform X1 [K04358]
  FGF16 (123794868): fibroblast growth factor 16 [K04358]
  FGF8 (123795836): fibroblast growth factor 8 isoform X1 [K04358]
  FGF7 (123801808): fibroblast growth factor 7 isoform X1 [K04358]
  PDGFA (123802515): platelet-derived growth factor subunit A isoform X1 [K04359]
  EGFR (123786270): epidermal growth factor receptor isoform X1 [K04361; EC 2.7.10.1]
  FGFR1 (123780346): fibroblast growth factor receptor 1 isoform X1 [K04362; EC 2.7.10.1]
  PDGFRA (123804080): platelet-derived growth factor receptor alpha isoform X1 [K04363; EC 2.7.10.1]
  BRAF (123788872): serine/threonine-protein kinase B-raf isoform X1 [K04365; EC 2.7.11.1]
  RAF1 (123802053): RAF proto-oncogene serine/threonine-protein kinase isoform X1 [K04366; EC 2.7.11.1]
  MAP2K1 (123800861): dual specificity mitogen-activated protein kinase kinase 1 isoform X1 [K04368; EC 2.7.12.2]
  MAP2K2 (123796818): dual specificity mitogen-activated protein kinase kinase 2 [K04369; EC 2.7.12.2]
  MAPK3 (123784602): mitogen-activated protein kinase 3 [K04371; EC 2.7.11.24]
  MAPK1 (123795639): mitogen-activated protein kinase 1 [K04371; EC 2.7.11.24]
  RAC1 (123802589): ras-related C3 botulinum toxin substrate 1 [K04392]
  CDC42 (123782153): cell division control protein 42 homolog isoform X1 [K04393]
  123803163: cell division control protein 42 homolog [K04393]
  MAP2K3 (123779716): dual specificity mitogen-activated protein kinase kinase 3 [K04432; EC 2.7.12.2]
  MAP2K6 (123803240): dual specificity mitogen-activated protein kinase kinase 6 isoform X1 [K04433; EC 2.7.12.2]
  CRK (123776898): adapter molecule crk isoform X1 [K04438]
  CRKL (123795650): crk-like protein [K04438]
  MAPK13 (123776209): mitogen-activated protein kinase 13 [K04441; EC 2.7.11.24]
  MAPK14 (123776212): mitogen-activated protein kinase 14 isoform X1 [K04441; EC 2.7.11.24]
  MAPK12 (123803776): mitogen-activated protein kinase 12 [K04441; EC 2.7.11.24]
  MAPK11 (123803793): mitogen-activated protein kinase 11 [K04441; EC 2.7.11.24]
  AKT2 (123784096): RAC-beta serine/threonine-protein kinase isoform X1 [K04456; EC 2.7.11.1]
  AKT3 (123791373): RAC-gamma serine/threonine-protein kinase isoform X1 [K04456; EC 2.7.11.1]
  AKT1 (123793473): RAC-alpha serine/threonine-protein kinase isoform X1 [K04456; EC 2.7.11.1]
  RHOA (123780073): transforming protein RhoA [K04513]
  INS (123775502): insulin [K04526]
  INSR (123777569): insulin receptor isoform X1 [K04527; EC 2.7.10.1]
  GNAO1 (123798421): guanine nucleotide-binding protein G(o) subunit alpha isoform X1 [K04534]
  GNAI1 (123789354): guanine nucleotide-binding protein G(i) subunit alpha-1 [K04630]
  GNAI3 (123795104): guanine nucleotide-binding protein G(i) subunit alpha-3 [K04630]
  GNAI2 (123798684): guanine nucleotide-binding protein G(i) subunit alpha-2 [K04630]
  GNAS (123803290): LOW QUALITY PROTEIN: guanine nucleotide-binding protein G(s) subunit alpha isoforms XLas-like [K04632]
  123803297: neuroendocrine secretory protein 55 [K04632]
  GNAQ (123781527): guanine nucleotide-binding protein G(q) subunit alpha isoform X1 [K04634]
  ID1 (123800425): DNA-binding protein inhibitor ID-1 [K04680]
  IGF1R (123790797): insulin-like growth factor 1 receptor isoform X1 [K05087; EC 2.7.10.1]
  PDGFRB (123803639): LOW QUALITY PROTEIN: platelet-derived growth factor receptor beta [K05089; EC 2.7.10.1]
  CSF1R (123803628): macrophage colony-stimulating factor 1 receptor [K05090; EC 2.7.10.1]
  KIT (123803989): mast/stem cell growth factor receptor Kit isoform X1 [K05091; EC 2.7.10.1]
  FGFR2 (123796025): fibroblast growth factor receptor 2 isoform X1 [K05093; EC 2.7.10.1]
  FGFR3 (123777846): fibroblast growth factor receptor 3 isoform X1 [K05094; EC 2.7.10.1]
  FGFR4 (123793342): fibroblast growth factor receptor 4 [K05095; EC 2.7.10.1]
  FLT1 (123791948): vascular endothelial growth factor receptor 1 [K05096; EC 2.7.10.1]
  FLT4 (123790499): vascular endothelial growth factor receptor 3 isoform X1 [K05097; EC 2.7.10.1]
  KDR (123803979): vascular endothelial growth factor receptor 2 isoform X1 [K05098; EC 2.7.10.1]
  MET (123789034): hepatocyte growth factor receptor isoform X1 [K05099; EC 2.7.10.1]
  EPHA2 (123796781): ephrin type-A receptor 2 isoform X1 [K05103; EC 2.7.10.1]
  TEK (123781314): LOW QUALITY PROTEIN: angiopoietin-1 receptor [K05121; EC 2.7.10.1]
  GRIN1 (123796318): glutamate receptor ionotropic, NMDA 1 isoform X1 [K05208]
  GRIN2A (123783633): glutamate receptor ionotropic, NMDA 2A [K05209]
  GRIN2B (123781746): glutamate receptor ionotropic, NMDA 2B [K05210]
  VEGFA (123796996): vascular endothelial growth factor A [K05448]
  VEGFD (123797262): vascular endothelial growth factor D isoform X1 [K05449]
  VEGFC (123802596): vascular endothelial growth factor C [K05449]
  PDGFD (123792511): platelet-derived growth factor D isoform X1 [K05450]
  PDGFC (123793193): platelet-derived growth factor C isoform X1 [K05450]
  CSF1 (123795095): macrophage colony-stimulating factor 1 isoform X1 [K05453]
  IGF1 (123780774): insulin-like growth factor I isoform X1 [K05459]
  HGF (123789349): hepatocyte growth factor isoform X1 [K05460]
  KITLG (123780489): kit ligand isoform X1 [K05461]
  EFNA3 (123783448): ephrin-A3 [K05462]
  EFNA1 (123783455): ephrin-A1 [K05462]
  EFNA4 (123783456): ephrin-A4 [K05462]
  EFNA2 (123794040): ephrin-A2 isoform X1 [K05462]
  EFNA5 (123799260): ephrin-A5 isoform X1 [K05462]
  ANGPT1 (123797801): angiopoietin-1 isoform X1 [K05465]
  ANGPT2 (123800895): angiopoietin-2 isoform X1 [K05466]
  ANGPT4 (123798888): angiopoietin-4 isoform X1 [K05467]
  MAGI2 (123789355): membrane-associated guanylate kinase, WW and PDZ domain-containing protein 2 isoform X1 [K05629]
  MAGI1 (123777771): membrane-associated guanylate kinase, WW and PDZ domain-containing protein 1 isoform X1 [K05631]
  123776641: LOW QUALITY PROTEIN: cadherin-1-like [K05689]
  CDH1 (123803436): cadherin-1 [K05689]
  CTNND1 (123785067): catenin delta-1 isoform X1 [K05690]
  ACTG1 (123777926): actin, cytoplasmic 2 [K05692]
  ACTB (123802532): actin, cytoplasmic 1 [K05692]
  AFDN (123775438): afadin isoform X1 [K05702]
  SRC (123796968): proto-oncogene tyrosine-protein kinase Src [K05704; EC 2.7.10.2]
  ITGAL (123784641): integrin alpha-L isoform X1 [K05718]
  ITGB1 (123784876): integrin beta-1 isoform X1 [K05719]
  BCAR1 (123791314): breast cancer anti-estrogen resistance protein 1 isoform X1 [K05726]
  VAV2 (123775750): guanine nucleotide exchange factor VAV2 isoform X1 [K05730]
  VAV1 (123779019): proto-oncogene vav [K05730]
  VAV3 (123795136): guanine nucleotide exchange factor VAV3 [K05730]
  TIAM1 (123784191): rho guanine nucleotide exchange factor TIAM1 isoform X1 [K05731]
  ENAH (123791857): LOW QUALITY PROTEIN: protein enabled homolog [K05746]
  123790874: profilin-1-like [K05759]
  PFN3 (123791855): profilin-3 [K05759]
  PFN1 (123797155): profilin-1 [K05759]
  PFN4 (123799959): profilin-4 [K05759]
  PFN2 (123802230): profilin-2 isoform X1 [K05759]
  PLCB3 (123778465): 1-phosphatidylinositol 4,5-bisphosphate phosphodiesterase beta-3 [K05858; EC 3.1.4.11]
  PLCB1 (123799710): 1-phosphatidylinositol 4,5-bisphosphate phosphodiesterase beta-1 isoform X1 [K05858; EC 3.1.4.11]
  PLCB4 (123799736): 1-phosphatidylinositol 4,5-bisphosphate phosphodiesterase beta-4 [K05858; EC 3.1.4.11]
  PLCB2 (123804253): 1-phosphatidylinositol 4,5-bisphosphate phosphodiesterase beta-2 isoform X1 [K05858; EC 3.1.4.11]
  PLCE1 (123800384): 1-phosphatidylinositol 4,5-bisphosphate phosphodiesterase epsilon-1 isoform X1 [K05860; EC 3.1.4.11]
  PRKCI (123786380): protein kinase C iota type [K06069; EC 2.7.11.13]
  PRKD2 (123778726): serine/threonine-protein kinase D2 [K06070; EC 2.7.11.13]
  PRKD1 (123795721): serine/threonine-protein kinase D1 isoform X1 [K06070; EC 2.7.11.13]
  PRKD3 (123799829): serine/threonine-protein kinase D3 [K06070; EC 2.7.11.13]
  FARP2 (123791227): FERM, ARHGEF and pleckstrin domain-containing protein 2 isoform X1 [K06082]
  PARD6B (123775936): partitioning defective 6 homolog beta [K06093]
  PARD6G (123787508): partitioning defective 6 homolog gamma [K06093]
  PARD6A (123803467): partitioning defective 6 homolog alpha isoform X1 [K06093]
  MAGI3 (123795051): membrane-associated guanylate kinase-related [K06112]
  TLN1 (123781159): talin-1 [K06271]
  TLN2 (123795529): talin-2 isoform X1 [K06271]
  VASP (123799614): vasodilator-stimulated phosphoprotein isoform X1 [K06274]
  RAPGEF1 (123775730): rap guanine nucleotide exchange factor 1 isoform X1 [K06277]
  ITGAM (123784682): integrin alpha-M isoform X1 [K06461]
  ITGB2 (123779127): integrin beta-2 [K06464]
  ITGA2B (123803148): integrin alpha-IIb [K06476]
  ITGB3 (123803040): integrin beta-3 [K06493]
  LCP2 (123788584): lymphocyte cytosolic protein 2 [K07361]
  LAT (123784581): linker for activation of T-cells family member 1 isoform X1 [K07362]
  KRAS (123801699): GTPase KRas isoform X1 [K07827]
  NRAS (123795037): GTPase NRas [K07828]
  RRAS (123776255): ras-related protein R-Ras isoform X1 [K07829]
  MRAS (123788418): ras-related protein M-Ras isoform X1 [K07831]
  RALA (123789432): ras-related protein Ral-A [K07834]
  RALB (123796600): ras-related protein Ral-B [K07835]
  RAP1B (123787151): ras-related protein Rap-1b [K07836]
  RAC2 (123780787): ras-related C3 botulinum toxin substrate 2 isoform X1 [K07860]
  RAC3 (123777961): ras-related C3 botulinum toxin substrate 3 isoform X1 [K07861]
  SIPA1 (123778277): signal-induced proliferation-associated gene 1 [K08013]
  RAPGEF3 (123794811): rap guanine nucleotide exchange factor 3 isoform X1 [K08014]
  RASSF5 (123785660): ras association domain-containing protein 5 isoform X1 [K08015]
  RAPGEF2 (123793179): rap guanine nucleotide exchange factor 2 isoform X1 [K08018]
  RAPGEF5 (123789183): Rap guanine nucleotide exchange factor 5 [K08019]
  RAPGEF6 (123790378): rap guanine nucleotide exchange factor 6 isoform X1 [K08020]
  ADCY1 (123789481): adenylate cyclase type 1 [K08041; EC 4.6.1.1]
  ADCY2 (123791264): adenylate cyclase type 2 isoform X1 [K08042; EC 4.6.1.1]
  ADCY3 (123799951): adenylate cyclase type 3 [K08043; EC 4.6.1.1]
  ADCY4 (123795737): adenylate cyclase type 4 isoform X1 [K08044; EC 4.6.1.1]
  ADCY5 (123802178): adenylate cyclase type 5 [K08045; EC 4.6.1.1]
  ADCY6 (123794794): adenylate cyclase type 6 [K08046; EC 4.6.1.1]
  ADCY7 (123798393): adenylate cyclase type 7 isoform X1 [K08047; EC 4.6.1.1]
  ADCY8 (123801897): adenylate cyclase type 8 [K08048; EC 4.6.1.1]
  ADCY9 (123783548): adenylate cyclase type 9 [K08049; EC 4.6.1.1]
  LPAR5 (123781679): lysophosphatidic acid receptor 5 [K08390]
  RALGDS (123775706): LOW QUALITY PROTEIN: ral guanine nucleotide dissociation stimulator [K08732]
  123779677: ral guanine nucleotide dissociation stimulator-like [K08732]
  123784908: ral guanine nucleotide dissociation stimulator-like isoform X1 [K08732]
  123784911: ral guanine nucleotide dissociation stimulator-like isoform X1 [K08732]
  123803286: ral guanine nucleotide dissociation stimulator-like isoform X1 [K08732]
  123803339: ral guanine nucleotide dissociation stimulator-like isoform X1 [K08732]
  RASGRP2 (123778290): RAS guanyl-releasing protein 2 isoform X1 [K12361]
  RASGRP3 (123799845): ras guanyl-releasing protein 3 isoform X1 [K12362]
  ARAP3 (123790219): arf-GAP with Rho-GAP domain, ANK repeat and PH domain-containing protein 3 isoform X1 [K12490]
  THBS1 (123804137): thrombospondin-1 [K16857]
  VEGFB (123778493): vascular endothelial growth factor B isoform X1 [K16858]
  PGF (123798976): placenta growth factor isoform X1 [K16859]
  PDGFB (123780665): platelet-derived growth factor subunit B isoform X1 [K17386]
  DOCK4 (123789054): dedicator of cytokinesis protein 4 isoform X1 [K17697]
  FYB1 (123785501): FYN binding protein [K17698]
  SKAP1 (123802856): src kinase associated phosphoprotein 1 [K17699]
  RAP1GAP (123782187): RAP1 GTPase activating protein 1 [K17700]
  SIPA1L1 (123799025): signal-induced proliferation-associated 1 like protein 1 [K17701]
  SIPA1L2 (123783117): signal-induced proliferation-associated 1 like protein 2 [K17702]
  SIPA1L3 (123784669): signal-induced proliferation-associated 1 like protein 3 [K17703]
  APBB1IP (123778146): amyloid beta A4 precursor protein-binding family B member 1-interacting protein [K17704]
  KRIT1 (123789298): krev interaction trapped protein 1 isoform X1 [K17705]
  RGS14 (123791947): regulator of G-protein signaling 14 [K17706]
  FGF1 (123790206): fibroblast growth factor 1 isoform X1 [K18496]
  FGF2 (123793143): LOW QUALITY PROTEIN: fibroblast growth factor 2 [K18497]
  PRKCZ (123796122): protein kinase C zeta type [K18952; EC 2.7.11.13]
  PRKCB (123778823): protein kinase C beta type isoform X1 [K19662; EC 2.7.11.13]
  PRKCG (123786995): protein kinase C gamma type [K19663; EC 2.7.11.13]
  FGF23 (123781630): fibroblast growth factor 23 [K22428]
  FGF21 (123776278): fibroblast growth factor 21 [K22429]
  FGF19 (123778372): fibroblast growth factor 19 [K22603]
  EVL (123778192): Ena/VASP-like protein [K23487]

Name of this pathway: Rap1 signaling pathway - Ursus americanus (American black bear)
KEGG pathway uar04015
Class: Environmental Information Processing > Signal transduction
